Pathway: Teichoic acid biosynthesis - Umezawaea sp. Da 62-37
KEGG pathway ume00552
Organism: Umezawaea sp. Da 62-37 (Prokaryotes > Bacteria > Actinomycetota > Umezawaea)
Projected from a reference pathway through KEGG orthologs, so not all of it need apply to this organism.
Class: Metabolism > Glycan biosynthesis and metabolism

Teichoic acids (TAs) are a class of cell surface glycopolymers found in the cell wall of Gram-positive bacteria. They are anionic polymers consisting of glycerol phosphate (GroP) or ribitol phosphate (RboP) repeat units linked by phosphodiester bonds. There are two types of teichoic acids: wall teichoic acid (WTA), which is attached to peptidoglycan by a disaccharide linkage unit, and lipoteichoic acid (LTA), which is attached to the plasma membrane by the Glc-DAG anchor. The repat units of both WTA and LTA may further be modified by glycosyl residues and/or D-alanine esters, generating structural variations.

## Reactions
* di-trans,poly-cis-Undecaprenyl diphosphate => di-trans,poly-cis-Undecaprenyl phosphate. di-trans,poly-cis-Undecaprenyl diphosphate + H2O <=> di-trans,poly-cis-Undecaprenyl phosphate + Orthophosphate (R05627, EC 3.6.1.27). Catalysed by undecaprenyl-diphosphatase: RM788_51160, RM788_51745.
* UDP-N-acetyl-D-glucosamine + di-trans,poly-cis-Undecaprenyl phosphate => beta-GlcNAc-P-undecaprenol. UDP-N-acetyl-D-glucosamine + di-trans,poly-cis-Undecaprenyl phosphate <=> UDP + beta-GlcNAc-P-undecaprenol (R12808). Catalysed by lipoteichoic acid polyisoprenyl-phosphate beta-N-acetylglucosaminyltransferase: RM788_25960.
* UDP-N-acetyl-D-glucosamine + di-trans,poly-cis-Undecaprenyl phosphate => N-Acetyl-alpha-D-glucosaminyl-diphospho-ditrans,octacis-undecaprenol. UDP-N-acetyl-D-glucosamine + di-trans,poly-cis-Undecaprenyl phosphate <=> N-Acetyl-alpha-D-glucosaminyl-diphospho-ditrans,octacis-undecaprenol + UMP (R12859, EC 2.7.8.33). Catalysed by UDP-GlcNAc:undecaprenyl-phosphate/decaprenyl-phosphate GlcNAc-1-phosphate transferase: RM788_18230.
